# Ribosome biogenesis in eukaryotes - Naumovozyma dairenensis
KEGG pathway ndi03008
Organism: Naumovozyma dairenensis (Eukaryotes > Fungi > Ascomycetes > Saccharomycetes)
The steps and any description are KEGG's general ones. This genome's genes are matched to them by orthology.
Class: Genetic Information Processing > Translation

[Genes]
- NDAI0D03620 (NDAI_0D03620): hypothetical protein [K03115]
- NDAI0F00760 (NDAI_0F00760): hypothetical protein [K03115]
- NDAI0A02720 (NDAI_0A02720): hypothetical protein [K03097; EC 2.7.11.1]
- NDAI0F00560 (NDAI_0F00560): hypothetical protein [K03097; EC 2.7.11.1]
- NDAI0H00610 (NDAI_0H00610): hypothetical protein [K03097; EC 2.7.11.1]
- NDAI0G01300 (NDAI_0G01300): hypothetical protein [K14544]
- NDAI0A00440 (NDAI_0A00440): hypothetical protein [K14545]
- NDAI0C01330 (NDAI_0C01330): hypothetical protein [K14546]
- NDAI0G00960 (NDAI_0G00960): hypothetical protein [K14547]
- NDAI0C04390 (NDAI_0C04390): hypothetical protein [K14548]
- NDAI0H02240 (NDAI_0H02240): hypothetical protein [K14549]
- NDAI0G05360 (NDAI_0G05360): hypothetical protein [K14550]
- NDAI0J02890 (NDAI_0J02890): hypothetical protein [K14551]
- NDAI0E02190 (NDAI_0E02190): hypothetical protein [K14552]
- NDAI0G05710 (NDAI_0G05710): hypothetical protein [K14553]
- NDAI0J02410 (NDAI_0J02410): hypothetical protein [K14554]
- NDAI0E03440 (NDAI_0E03440): hypothetical protein [K14555]
- NDAI0G02580 (NDAI_0G02580): hypothetical protein [K14556]
- NDAI0H01810 (NDAI_0H01810): hypothetical protein [K14557]
- NDAI0I00460 (NDAI_0I00460): hypothetical protein [K14558]
- NDAI0I02040 (NDAI_0I02040): hypothetical protein [K14559]
- NDAI0C03180 (NDAI_0C03180): hypothetical protein [K14560]
- NDAI0F02430 (NDAI_0F02430): hypothetical protein [K14561]
- NDAI0A06490 (NDAI_0A06490): hypothetical protein [K14563; EC 2.1.1.-]
- NDAI0A01880 (NDAI_0A01880): hypothetical protein [K14564]
- NDAI0E00550 (NDAI_0E00550): hypothetical protein [K14565]
- NDAI0G04810 (NDAI_0G04810): hypothetical protein [K12845]
- NDAI0G04320 (NDAI_0G04320): hypothetical protein [K11131; EC 5.4.99.-]
- NDAI0C05100 (NDAI_0C05100): hypothetical protein [K11129]
- NDAI0C01780 (NDAI_0C01780): hypothetical protein [K11128]
- NDAI0C04550 (NDAI_0C04550): hypothetical protein [K14566]
- NDAI0K00210 (NDAI_0K00210): hypothetical protein [K14567]
- NDAI0E00120 (NDAI_0E00120): hypothetical protein [K03685; EC 3.1.26.3]
- NDAI0K00140 (NDAI_0K00140): hypothetical protein [K03685; EC 3.1.26.3]
- NDAI0K00820 (NDAI_0K00820): hypothetical protein [K03685; EC 3.1.26.3]
- NDAI0F04300 (NDAI_0F04300): hypothetical protein [K14568; EC 2.1.1.260]
- NDAI0F01500 (NDAI_0F01500): hypothetical protein [K14569]
- NDAI0F02940 (NDAI_0F02940): hypothetical protein [K14521; EC 2.3.1.-]
- NDAI0C02740 (NDAI_0C02740): hypothetical protein [K11108]
- NDAI0F03750 (NDAI_0F03750): hypothetical protein [K01164; EC 3.1.26.5]
- NDAI0A06000 (NDAI_0A06000): hypothetical protein [K14522; EC 3.1.26.5]
- NDAI0G05890 (NDAI_0G05890): hypothetical protein [K03538; EC 3.1.26.5]
- NDAI0H01530 (NDAI_0H01530): hypothetical protein [K03537; EC 3.1.26.5]
- NDAI0D03950 (NDAI_0D03950): hypothetical protein [K14524; EC 3.1.26.5]
- NDAI0C05840 (NDAI_0C05840): hypothetical protein [K14526; EC 3.1.26.5]
- NDAI0C02050 (NDAI_0C02050): hypothetical protein [K03539; EC 3.1.26.5]
- NDAI0H00930 (NDAI_0H00930): hypothetical protein [K14531]
- NDAI0G02430 (NDAI_0G02430): hypothetical protein [K14532]
- NDAI0B00690 (NDAI_0B00690): hypothetical protein [K14570; EC 3.1.-.-]
- NDAI0G02750 (NDAI_0G02750): hypothetical protein [K14570; EC 3.1.-.-]
- NDAI0C06460 (NDAI_0C06460): hypothetical protein [K13288; EC 3.1.-.-]
- NDAI0G03520 (NDAI_0G03520): hypothetical protein [K12618; EC 3.1.13.-]
- NDAI0F00680 (NDAI_0F00680): hypothetical protein [K12619; EC 3.1.13.-]
- NDAI0C05680 (NDAI_0C05680): hypothetical protein [K06943]
- NDAI0K02760 (NDAI_0K02760): hypothetical protein [K14537]
- NDAI0A08290 (NDAI_0A08290): hypothetical protein [K14538]
- NDAI0D04890 (NDAI_0D04890): hypothetical protein [K14571]
- NDAI0G02760 (NDAI_0G02760): hypothetical protein [K14572]
- NDAI0E03070 (NDAI_0E03070): hypothetical protein [K14573]
- NDAI0H00670 (NDAI_0H00670): hypothetical protein [K11883]
- NDAI0F01640 (NDAI_0F01640): hypothetical protein [K14758; EC 2.7.11.1]
- NDAI0I01070 (NDAI_0I01070): hypothetical protein [K14758; EC 2.7.11.1]
- NDAI0D02670 (NDAI_0D02670): hypothetical protein [K07936]
- NDAI0C03160 (NDAI_0C03160): hypothetical protein [K14290]
- NDAI0D02420 (NDAI_0D02420): hypothetical protein [K14290]
- NDAI0C03380 (NDAI_0C03380): hypothetical protein [K07562]
- NDAI0K01220 (NDAI_0K01220): hypothetical protein [K14284]
- NDAI0D04590 (NDAI_0D04590): hypothetical protein [K14543]
- NDAI0B01950 (NDAI_0B01950): hypothetical protein [K03264]
- NDAI0I02100 (NDAI_0I02100): hypothetical protein [K14574]
- NDAI0F03230 (NDAI_0F03230): hypothetical protein [K14536; EC 3.6.5.-]
- NDAI0F02110 (NDAI_0F02110): hypothetical protein [K14539; EC 3.6.1.-]
- NDAI0J02320 (NDAI_0J02320): hypothetical protein [K14575]
- NDAI0A01910 (NDAI_0A01910): hypothetical protein [K18532; EC 2.7.4.3]
- NDAI0B05650 (NDAI_0B05650): hypothetical protein [K07178; EC 2.7.11.1]
- NDAI0F03600 (NDAI_0F03600): hypothetical protein [K07179; EC 2.7.11.1]
- NDAI_RDN18-1: 18S ribosomal RNA [K01979]
- NDAI_RDN58-1: 5.8S ribosomal RNA [K01986]
- NDAI_RDN25-1: 25S ribosomal RNA [K01982]
- NDAI_RDN5-1: 5S ribosomal RNA [K01981]
